Pathway: Folate biosynthesis - Yoonia phaeophyticola
KEGG pathway yphy00790
Organism: Yoonia phaeophyticola (Prokaryotes > Bacteria > Alphaproteobacteria > Yoonia)
The steps and any description are KEGG's general ones. This genome's genes are matched to them by orthology.
Class: Metabolism > Metabolism of cofactors and vitamins

[Molybdenum cofactor biosynthesis, GTP => molybdenum cofactor (module M00880, complete in this genome)]
Step 1: GTP => (8S)-3',8-Cyclo-7,8-dihydroguanosine 5'-triphosphate. GTP + S-Adenosyl-L-methionine + Reduced acceptor <=> (8S)-3',8-Cyclo-7,8-dihydroguanosine 5'-triphosphate + 5'-Deoxyadenosine + L-Methionine + Acceptor (R09394, EC 4.1.99.22). Catalysed by GTP 3',8-cyclase: moaA (AABB29_17585).
Step 2: (8S)-3',8-Cyclo-7,8-dihydroguanosine 5'-triphosphate => Precursor Z. (8S)-3',8-Cyclo-7,8-dihydroguanosine 5'-triphosphate + H2O <=> Precursor Z + Diphosphate (R11372, EC 4.6.1.17). Catalysed by cyclic pyranopterin monophosphate synthase: moaC (AABB29_12590).
Step 3: Precursor Z => Molybdopterin. Precursor Z + 2 Thiocarboxy-[sulfur-carrier protein] <=> Molybdopterin + 2 Sulfur-carrier protein (R09395, EC 2.8.1.12). Catalysed by molybdopterin synthase catalytic subunit: AABB29_03905.
Step 4: Molybdopterin => Adenylated molybdopterin. ATP + Molybdopterin <=> Diphosphate + Adenylated molybdopterin (R09726, EC 2.7.7.75). Catalysed by molybdopterin adenylyltransferase: moaB (AABB29_05255).
Step 5: Adenylated molybdopterin => Molybdoenzyme molybdenum cofactor. Adenylated molybdopterin + Molybdate <=> Molybdoenzyme molybdenum cofactor + AMP + H2O (R09735, EC 2.10.1.1). Catalysed by molybdopterin molybdotransferase: glp (AABB29_04220), glp (AABB29_12585).

[Tetrahydrofolate biosynthesis, GTP => THF (module M00126, partly present)]
Step 1: GTP => Formamidopyrimidine nucleoside triphosphate. GTP + H2O <=> Formamidopyrimidine nucleoside triphosphate (R00428, EC 3.5.4.16). Catalysed by GTP cyclohydrolase IB: folE2 (AABB29_16175).
Step 2: Formamidopyrimidine nucleoside triphosphate => 2,5-Diaminopyrimidine nucleoside triphosphate. Formamidopyrimidine nucleoside triphosphate + H2O <=> 2,5-Diaminopyrimidine nucleoside triphosphate + Formate (R05046, EC 3.5.4.16). Catalysed by GTP cyclohydrolase IB: folE2.
Step 3: 2,5-Diaminopyrimidine nucleoside triphosphate <=> 2,5-Diamino-6-(5'-triphosphoryl-3',4'-trihydroxy-2'-oxopentyl)-amino-4-oxopyrimidine (R05048, EC 3.5.4.16). Catalysed by GTP cyclohydrolase IB: folE2.
Step 4: 2,5-Diamino-6-(5'-triphosphoryl-3',4'-trihydroxy-2'-oxopentyl)-amino-4-oxopyrimidine => 7,8-Dihydroneopterin 3'-triphosphate. 7,8-Dihydroneopterin 3'-triphosphate + H2O <=> 2,5-Diamino-6-(5'-triphosphoryl-3',4'-trihydroxy-2'-oxopentyl)-amino-4-oxopyrimidine (R04639, EC 3.5.4.16). Catalysed by GTP cyclohydrolase IB: folE2.
Step 5: 7,8-Dihydroneopterin 3'-triphosphate => Dihydroneopterin phosphate. Reaction R04638. No gene is listed for this step.
Step 6: Dihydroneopterin phosphate => 7,8-Dihydroneopterin. Reaction R04621. No gene is listed for this step.
Step 7: 7,8-Dihydroneopterin => 6-(Hydroxymethyl)-7,8-dihydropterin. 7,8-Dihydroneopterin <=> Glycolaldehyde + 6-(Hydroxymethyl)-7,8-dihydropterin (R03504, EC 4.1.2.25). Catalysed by 7,8-dihydroneopterin aldolase/epimerase/oxygenase: AABB29_11200.
Step 8: 6-(Hydroxymethyl)-7,8-dihydropterin => 6-Hydroxymethyl-7,8-dihydropterin diphosphate. ATP + 6-(Hydroxymethyl)-7,8-dihydropterin <=> AMP + 6-Hydroxymethyl-7,8-dihydropterin diphosphate (R03503, EC 2.7.6.3). Catalysed by 2-amino-4-hydroxy-6-hydroxymethyldihydropteridine diphosphokinase: folK (AABB29_05960).
Step 9: From the product of step 7: 6-(Hydroxymethyl)-7,8-dihydropterin => Dihydropteroate. 6-(Hydroxymethyl)-7,8-dihydropterin + 4-Aminobenzoate <=> Dihydropteroate + H2O (R03066, EC 2.5.1.15). Catalysed by dihydropteroate synthase: folP (AABB29_11205).
Step 10: From the product of step 8: 6-Hydroxymethyl-7,8-dihydropterin diphosphate => Dihydropteroate. 6-Hydroxymethyl-7,8-dihydropterin diphosphate + 4-Aminobenzoate <=> Diphosphate + Dihydropteroate (R03067, EC 2.5.1.15). Catalysed by dihydropteroate synthase: folP.
Step 11: Dihydropteroate => Dihydrofolate. ATP + Dihydropteroate + L-Glutamate <=> ADP + Orthophosphate + Dihydrofolate (R02237, EC 6.3.2.12, 6.3.2.17). Catalysed by dihydrofolate synthase / folylpolyglutamate synthase: AABB29_00660.
Step 12: Dihydrofolate <=> Tetrahydrofolate. Reaction R00936 or R00939. No gene is listed for this step.

[Further reactions]
  GTP => 2,5-Diamino-6-(5-phospho-D-ribosylamino)pyrimidin-4(3H)-one. GTP + 4 H2O <=> Formate + 2,5-Diamino-6-(5-phospho-D-ribosylamino)pyrimidin-4(3H)-one + 2 Orthophosphate (R00425, EC 3.5.4.25). Catalysed by GTP cyclohydrolase II: ribA (AABB29_04135), ribA (AABB29_06995); 3,4-dihydroxy 2-butanone 4-phosphate synthase / GTP cyclohydrolase II: ribB (AABB29_16425).
  7,8-Dihydroneopterin => 7,8-Dihydroxanthopterin. 7,8-Dihydroneopterin + Oxygen <=> 7,8-Dihydroxanthopterin + Formate + Glycolaldehyde (R11037, EC 1.13.11.81). Catalysed by 7,8-dihydroneopterin aldolase/epimerase/oxygenase: AABB29_11200.
  7,8-Dihydroneopterin <=> 7,8-Dihydromonapterin (R11073, EC 5.1.99.8). Catalysed by 7,8-dihydroneopterin aldolase/epimerase/oxygenase: AABB29_11200.
  Tetrahydrofolate <=> THF-L-glutamate. ATP + Tetrahydrofolate + L-Glutamate <=> ADP + Orthophosphate + THF-L-glutamate (R00942, EC 6.3.2.17). Catalysed by dihydrofolate synthase / folylpolyglutamate synthase: AABB29_00660.
  Tetrahydrobiopterin => 4a-Hydroxytetrahydrobiopterin. L-Phenylalanine + Tetrahydrobiopterin + Oxygen <=> L-Tyrosine + 4a-Hydroxytetrahydrobiopterin (R07211, EC 1.14.16.1). Catalysed by phenylalanine-4-hydroxylase: AABB29_00060.
  4a-Hydroxytetrahydrobiopterin => Dihydrobiopterin. 4a-Hydroxytetrahydrobiopterin <=> Dihydrobiopterin + H2O (R04734, EC 4.2.1.96). Catalysed by 4a-hydroxytetrahydrobiopterin dehydratase: AABB29_04430.
  Molybdoenzyme molybdenum cofactor => Guanylyl molybdenum cofactor. Molybdoenzyme molybdenum cofactor + GTP <=> Guanylyl molybdenum cofactor + Diphosphate (R11581, EC 2.7.7.77). Catalysed by molybdenum cofactor guanylyltransferase: mobA (AABB29_04210).
  THF-polyglutamate <=> THF-polyglutamate. ATP + THF-polyglutamate(n) + L-Glutamate <=> ADP + Orthophosphate + THF-polyglutamate(n+1) (R04241, EC 6.3.2.17). Catalysed by dihydrofolate synthase / folylpolyglutamate synthase: AABB29_00660.

[Modules complete in this genome]
  Molybdenum cofactor biosynthesis, GTP => molybdenum cofactor (M00880)
